Peptidoglycan biosynthesis in Periweissella fabalis

Class: Cell wall biogenesis. Proteins placed by automatic annotation (unreviewed entries).

Member: D-alanine--D-alanine ligase (EC 6.3.2.4). Genes: ddl (HF964_05885, A0A7X6N223)
  2 D-alanine + ATP = D-alanyl-D-alanine + ADP + phosphate + H(+) [RHEA:11224]
Member: UDP-N-acetylmuramate dehydrogenase (EC 1.3.1.98). Genes: murB (HF964_05985, A0A7X6S2T6)
  UDP-N-acetyl-alpha-D-muramate + NADP(+) = UDP-N-acetyl-3-O-(1-carboxyvinyl)-alpha-D-glucosamine + NADPH + H(+) [RHEA:12248]
Member: glutamate racemase (EC 5.1.1.3). Genes: racE (HF964_04945, A0A7X6S2J9)
  L-glutamate = D-glutamate [RHEA:12813]
Member: UDP-N-acetylmuramoyl-L-alanine--D-glutamate ligase (EC 6.3.2.9). Genes: murD (HF964_05375, A0A7X6N440)
  UDP-N-acetyl-alpha-D-muramoyl-L-alanine + D-glutamate + ATP = UDP-N-acetyl-alpha-D-muramoyl-L-alanyl-D-glutamate + ADP + phosphate + H(+) [RHEA:16429]
Member: UDP-N-acetylglucosamine 1-carboxyvinyltransferase (EC 2.5.1.7). Genes: murA (HF964_03680, A0A7X6N1A8)
  phosphoenolpyruvate + UDP-N-acetyl-alpha-D-glucosamine = UDP-N-acetyl-3-O-(1-carboxyvinyl)-alpha-D-glucosamine + phosphate [RHEA:18681]
Member: phospho-N-acetylmuramoyl-pentapeptide-transferase (EC 2.7.8.13). Genes: mraY (HF964_05380, A0A7X6N352)
  UDP-N-acetyl-alpha-D-muramoyl-L-alanyl-gamma-D-glutamyl-L-lysyl-D-alanyl-D-alanine + di-trans,octa-cis-undecaprenyl phosphate = Mur2Ac(oyl-L-Ala-gamma-D-Glu-L-Lys-D-Ala-D-Ala)-di-trans,octa-cis-undecaprenyl diphosphate + UMP [RHEA:21920]
Member: undecaprenyldiphospho-muramoylpentapeptide beta-N-acetylglucosaminyltransferase (EC 2.4.1.227). Genes: murG (HF964_05370, A0A7X6N1Z1)
  Mur2Ac(oyl-L-Ala-gamma-D-Glu-L-Lys-D-Ala-D-Ala)-di-trans,octa-cis-undecaprenyl diphosphate + UDP-N-acetyl-alpha-D-glucosamine = beta-D-GlcNAc-(1->4)-Mur2Ac(oyl-L-Ala-gamma-D-Glu-L-Lys-D-Ala-D-Ala)-di-trans,octa-cis-undecaprenyl diphosphate + UDP + H(+) [RHEA:23192]
Member: UDP-N-acetylmuramate--L-alanine ligase (EC 6.3.2.8). Genes: murC (HF964_06695, A0A7X6S404)
  UDP-N-acetyl-alpha-D-muramate + L-alanine + ATP = UDP-N-acetyl-alpha-D-muramoyl-L-alanine + ADP + phosphate + H(+) [RHEA:23372]
Member: UDP-N-acetylmuramoyl-tripeptide--D-alanyl-D-alanine ligase (EC 6.3.2.10). Genes: murF (HF964_08785, A0A7X6N391)
  D-alanyl-D-alanine + UDP-N-acetyl-alpha-D-muramoyl-L-alanyl-gamma-D-glutamyl-meso-2,6-diaminopimelate + ATP = UDP-N-acetyl-alpha-D-muramoyl-L-alanyl-gamma-D-glutamyl-meso-2,6-diaminopimeloyl-D-alanyl-D-alanine + ADP + phosphate + H(+) [RHEA:28374]
  UDP-N-acetyl-alpha-D-muramoyl-L-alanyl-gamma-D-glutamyl-L-lysine + D-alanyl-D-alanine + ATP = UDP-N-acetyl-alpha-D-muramoyl-L-alanyl-gamma-D-glutamyl-L-lysyl-D-alanyl-D-alanine + ADP + phosphate + H(+) [RHEA:16085]
Member: lipid II isoglutaminyl synthase (glutamine-hydrolyzing) (EC 6.3.5.13); glutaminase (EC 3.5.1.2). Genes: gatD (HF964_07090, A0A7X6S3F7)
  beta-D-GlcNAc-(1->4)-Mur2Ac(oyl-L-Ala-gamma-D-Glu-L-Lys-D-Ala-D-Ala)-di-trans,octa-cis-undecaprenyl diphosphate + L-glutamine + ATP + H2O = beta-D-GlcNAc-(1->4)-Mur2Ac(oyl-L-Ala-D-isoglutaminyl-L-Lys-D-Ala-D-Ala)-di-trans,octa-cis-undecaprenyl diphosphate + L-glutamate + ADP + phosphate + H(+) [RHEA:57928]
  L-glutamine + H2O = L-glutamate + NH4(+) [RHEA:15889]
Member: lipid II isoglutaminyl synthase (glutamine-hydrolyzing) (EC 6.3.5.13). Genes: murT (HF964_07085, A0A7X6S428)
  beta-D-GlcNAc-(1->4)-Mur2Ac(oyl-L-Ala-gamma-D-Glu-L-Lys-D-Ala-D-Ala)-di-trans,octa-cis-undecaprenyl diphosphate + L-glutamine + ATP + H2O = beta-D-GlcNAc-(1->4)-Mur2Ac(oyl-L-Ala-D-isoglutaminyl-L-Lys-D-Ala-D-Ala)-di-trans,octa-cis-undecaprenyl diphosphate + L-glutamate + ADP + phosphate + H(+) [RHEA:57928]
  beta-D-GlcNAc-(1->4)-Mur2Ac(oyl-L-Ala-gamma-D-Glu-L-Lys-D-Ala-D-Ala)-di-trans,octa-cis-undecaprenyl diphosphate + ATP = beta-D-GlcNAc-(1->4)-Mur2Ac(oyl-L-Ala-gamma-D-O-P-Glu-L-Lys-D-Ala-D-Ala)-di-trans,octa-cis-undecaprenyl diphosphate + ADP [RHEA:59488]
  beta-D-GlcNAc-(1->4)-Mur2Ac(oyl-L-Ala-gamma-D-O-P-Glu-L-Lys-D-Ala-D-Ala)-di-trans,octa-cis-undecaprenyl diphosphate + NH4(+) = beta-D-GlcNAc-(1->4)-Mur2Ac(oyl-L-Ala-D-isoglutaminyl-L-Lys-D-Ala-D-Ala)-di-trans,octa-cis-undecaprenyl diphosphate + phosphate + H(+) [RHEA:57932]
Other members. Genes: HF964_03055 (A0A7X6N0Y8), HF964_03040 (A0A7X6N4M2), murE (HF964_05540, A0A7X6N5E0)
